Monobactam biosynthesis - Megasphaera elsdenii
KEGG pathway med00261
Organism: Megasphaera elsdenii (Prokaryotes > Bacteria > other Bacillota > Megasphaera)
Projected from a reference pathway through KEGG orthologs, so not all of it need apply to this organism.
Class: Metabolism > Biosynthesis of other secondary metabolites

Reactions:
- L-Aspartate => 4-Phospho-L-aspartate. ATP + L-Aspartate <=> ADP + 4-Phospho-L-aspartate (R00480, EC 2.7.2.4). Catalysed by aspartate kinase: MELS_2095.
- Sulfate => Adenylyl sulfate. ATP + Sulfate <=> Diphosphate + Adenylyl sulfate (R00529, EC 2.7.7.4). Catalysed by sulfate adenylyltransferase subunit 1: MELS_1710; sulfate adenylyltransferase subunit 2: MELS_1711.
- Pyruvate + L-Aspartate 4-semialdehyde => (2S,4S)-4-Hydroxy-2,3,4,5-tetrahydrodipicolinate. L-Aspartate 4-semialdehyde + Pyruvate <=> (2S,4S)-4-Hydroxy-2,3,4,5-tetrahydrodipicolinate + H2O (R10147, EC 4.3.3.7). Catalysed by 4-hydroxy-tetrahydrodipicolinate synthase: MELS_1019.
- (2S,4S)-4-Hydroxy-2,3,4,5-tetrahydrodipicolinate => 2,3,4,5-Tetrahydrodipicolinate. 2,3,4,5-Tetrahydrodipicolinate + NAD+ + H2O <=> (2S,4S)-4-Hydroxy-2,3,4,5-tetrahydrodipicolinate + NADH + H+ (R04198, EC 1.17.1.8). Catalysed by 4-hydroxy-tetrahydrodipicolinate reductase: MELS_1017.
- (2S,4S)-4-Hydroxy-2,3,4,5-tetrahydrodipicolinate => 2,3,4,5-Tetrahydrodipicolinate. 2,3,4,5-Tetrahydrodipicolinate + NADP+ + H2O <=> (2S,4S)-4-Hydroxy-2,3,4,5-tetrahydrodipicolinate + NADPH + H+ (R04199, EC 1.17.1.8). Catalysed by 4-hydroxy-tetrahydrodipicolinate reductase: MELS_1017.
- (S)-4-Hydroxymandelate => 4-Hydroxyphenylglyoxylate. (S)-4-Hydroxymandelate + Oxygen <=> 4-Hydroxyphenylglyoxylate + Hydrogen peroxide (R06633, EC 1.1.3.46). Catalysed by 4-hydroxymandelate oxidase: MELS_0352.

Other genes on the map:
- MELS_1018: aspartate-semialdehyde dehydrogenase [K00133; EC 1.2.1.11]
